Pathway: Homologous recombination - Flammeovirgaceae bacterium
KEGG pathway fbt03440
Organism: Flammeovirgaceae bacterium (Prokaryotes > Bacteria > Bacteroidota > unclassified Flammeovirgaceae)
The steps and any description are KEGG's general ones. This genome's genes are matched to them by orthology.
Class: Genetic Information Processing > Replication and repair

Homologous recombination (HR) is essential for the accurate repair of DNA double-strand breaks (DSBs), potentially lethal lesions. HR takes place in the late S-G2 phase of the cell cycle and involves the generation of a single-stranded region of DNA, followed by strand invasion, formation of a Holliday junction, DNA synthesis using the intact strand as a template, branch migration and resolution. It is investigated that RecA/Rad51 family proteins play a central role. The breast cancer susceptibility protein Brca2 and the RecQ helicase BLM (Bloom syndrome mutated) are tumor suppressors that maintain genome integrity, at least in part, through HR.

## Genes
- D770_01455: polyribonucleotide nucleotidyltransferase [K00962; EC 2.7.7.8]
- ruvC (D770_05705): Holliday junction resolvase [K01159; EC 3.1.21.10]
- D770_03610: primary replicative DNA helicase [K02314; EC 5.6.2.3]
- D770_25090: DNA primase [K02316; EC 2.7.7.101]
- D770_15130: DNA polymerase I [K02335; EC 2.7.7.7]
- D770_25835: DNA polymerase iii, alpha subunit [K02337; EC 2.7.7.7]
- D770_06090: DNA polymerase III subunit beta [K02338; EC 2.7.7.7]
- D770_03215: DNA polymerase III subunit delta [K02340; EC 2.7.7.7]
- D770_17920: DNA polymerase III gamma\/tau subunits-like protein [K02341; EC 2.7.7.7]
- D770_03620: DNA polymerase III subunit epsilon-like 3'-5' exonuclease [K02342; EC 2.7.7.7]
- D770_05500: DNA polymerase III subunit epsilon [K02342; EC 2.7.7.7]
- D770_08640: exonuclease [K02342; EC 2.7.7.7]
- D770_09080: exonuclease RNase T and DNA polymerase III [K02342; EC 2.7.7.7]
- D770_18965: DNA polymerase III subunits tau\/gamma [K02343; EC 2.7.7.7]
- D770_16380: single-stranded DNA binding protein [K03111]
- D770_10145: DNA topoisomerase III [K03169; EC 5.6.2.1]
- D770_17050: SMC domain-containing protein [K03546]
- D770_17055: nuclease SbcCD subunit D [K03547]
- D770_21630: Holliday junction DNA helicase [K03550]
- ruvB (D770_14160): Holliday junction DNA helicase RuvB [K03551; EC 5.6.2.4]
- D770_18845: reca protein [K03553]
- D770_17005: regulatory protein RecX [K03565]
- D770_00060: helicase, RecD\/TraA family protein [K03581; EC 3.1.11.5]
- D770_16935: DNA repair protein RecO [K03584]
- D770_17725: recF protein [K03629]
- D770_25460: DNA repair protein RecN [K03631]
- D770_08350: ATP-dependent DNA helicase RecQ [K03654; EC 5.6.2.4]
- D770_13610: ATP-dependent DNA helicase RecQ [K03654; EC 5.6.2.4]
- D770_21080: ATP-dependent DNA helicase recQ [K03654; EC 5.6.2.4]
- D770_24880: RecQ familyATP-dependent DNA helicase [K03654; EC 5.6.2.4]
- D770_24925: hypothetical protein [K03654; EC 5.6.2.4]
- D770_16395: ATP-dependent DNA helicase RecG [K03655; EC 5.6.2.4]
- D770_05875: DNA\/RNA helicase [K03657; EC 5.6.2.4]
- D770_24990: primosomal protein N' [K04066; EC 5.6.2.4]
- recR (D770_10715): recombination protein RecR [K06187]
- D770_14860: single-stranded-DNA-specific exonuclease RecJ [K07462; EC 3.1.-.-]
